NAD phosphorylation and transhydrogenation

Organism: Ruegeria pomeroyi DSS-3
Source: RPOM246200Cyc 24.0 (computationally predicted pathway/genome database)

Reactions in order:
1. NAD+ + ATP => H+ + NADP+ + ADP (EC 2.7.1.23; NAD-KIN-RXN)
   enzyme: NAD kinase, encoded by SPO_RS14905
2. NADP+ [in] + NADH [in] + H+ [out] => NADPH [in] + NAD+ [in] + H+ [in] (EC 1.6.1.5; TRANS-RXN0-277)
   enzyme: pyridine nucleotide transhydrogenase, encoded by pntB (SPO_RS14320)
   enzyme: NAD(P)(+) transhydrogenase, encoded by SPO_RS19425
   enzyme: NAD(P) transhydrogenase subunit alpha, encoded by SPO_RS14325

Genes (4): SPO_RS14905, pntB, SPO_RS19425, SPO_RS14325

Identifier: NADPHOS-DEPHOS-PWY-1
Pathway class: NAD Metabolism
Evidence: computational
